Organism: Candidimonas nitroreducens. Proteins placed by automatic annotation (unreviewed entries).

Sub-pathway: biotin from 7,8-diaminononanoate
Step 2 of 2: biotin synthase (EC 2.8.1.6). Genes: bioB (CEY11_08765, A0A225MKQ3)
  (4R,5S)-dethiobiotin + (sulfur carrier)-SH + 2 reduced [2Fe-2S]-[ferredoxin] + 2 S-adenosyl-L-methionine = (sulfur carrier)-H + biotin + 2 5'-deoxyadenosine + 2 L-methionine + 2 oxidized [2Fe-2S]-[ferredoxin] [RHEA:22060]

Not placed at a step:
Member: malonyl-[acyl-carrier protein] O-methyltransferase (EC 2.1.1.197). Genes: bioC (CEY11_14255, A0A225MA27)
  malonyl-[ACP] + S-adenosyl-L-methionine = malonyl-[ACP] methyl ester + S-adenosyl-L-homocysteine [RHEA:17105]

Pathway: biotin biosynthesis (cofactor biosynthesis) in Candidimonas nitroreducens.
